Phosphotransferase system (PTS) - Desulfomicrobium orale
KEGG pathway doa02060
Organism: Desulfomicrobium orale (Prokaryotes > Bacteria > Thermodesulfobacteriota > Desulfomicrobium)
Genes are placed on KEGG's reference pathway by orthology. The organism may not use every step.
Class: Environmental Information Processing > Membrane transport

## Interactions and regulation (reference wiring, genes placed by orthology)
* Key: -> activation, -| inhibition, => induced expression, =| repressed expression, --- binding, -+- dissociation, ..> indirect effect, -/- lost interaction, ... state change.
* AXF15_06515 [ptsI] -> AXF15_06510 [ptsH] (phosphorylation)
* AXF15_06510 [ptsH] -> the complex of AXF15_04600 [manY] + AXF15_04615 [manXa]; AXF15_06505 [gfrD] (phosphorylation)
* The complex of AXF15_04600 [manY] + AXF15_04615 [manXa] is linked to D-Mannose 6-phosphate (relation type not given)
* AXF15_06505 [gfrD] is linked to Fructoselysine 6-phosphate/Glucoselysine-6-phosphate (relation type not given)
* D-Mannose is linked to the complex of AXF15_04600 [manY] + AXF15_04615 [manXa] (relation type not given)
* Fructoselysine/Glucoselysine is linked to AXF15_06505 [gfrD] (relation type not given)
* Nitrogen is linked to AXF15_04625 [ptsN] (relation type not given)

## Genes
* AXF15_06515: phosphoenolpyruvate--protein phosphotransferase [K08483; EC 2.7.3.9]
* AXF15_06510: phosphocarrier protein HPr [K02784]
* AXF15_04615: PTS sugar transporter subunit IIA [K02793; EC 2.7.1.191]
* AXF15_04600: hypothetical protein [K02795]
* AXF15_06505: hypothetical protein [K19509]
* AXF15_04625: PTS fructose transporter subunit IIA [K02806; EC 2.7.1.-]
